Sphingomonas nostoxanthinifaciens AK-PDB1-5

Carbohydrate-active enzymes of this genome, by CAZy family (locus or protein name [GenBank protein]).
Taxonomy ID: 2872652
Lineage: cellular organisms; Bacteria; Pseudomonadati; Pseudomonadota; Alphaproteobacteria; Sphingomonadales; Sphingomonadaceae; Sphingomonas
Glycoside Hydrolases (GH) in 85 proteins; GlycosylTransferases (GT) in 54 proteins; Carbohydrate Esterases (CE) in 4 proteins; Carbohydrate-Binding Modules (CBM) in 8 proteins

GH1 (3): K8P63_11890 [UAK26651.1]; K8P63_10485 [UAK22871.1]; K8P63_11455 [UAK23044.1]
GH2 (3): K8P63_12820 [UAK26671.1]; K8P63_11650 [UAK26648.1]; K8P63_18660 [UAK26773.1]
GH3 (7): K8P63_17045 [UAK24033.1]; K8P63_03350 [UAK25245.1]; K8P63_00960 (NagZ) [UAK24822.1]; K8P63_11895 (fragment) [UAK26652.1]; K8P63_08575 [UAK26137.1]; K8P63_06665 [UAK25806.1]; K8P63_12560 [UAK23240.1]
GH5 (1): K8P63_12000 [UAK23137.1]
GH8 (1): K8P63_13375 [UAK23381.1]
GH10 (1): K8P63_08370 [UAK26582.1]
GH13 (3): K8P63_00625 [UAK24763.1]; K8P63_12065 [UAK23149.1]; K8P63_12970 (TreY) [UAK23310.1]
GH15 (2): K8P63_03185 [UAK25218.1]; K8P63_12100 [UAK26657.1]
GH18+CE4+GT2 (1): K8P63_08175 [UAK26070.1]
GH19 (5): K8P63_15045 [UAK23687.1]; K8P63_16580 [UAK23955.1]; K8P63_17870 [UAK24171.1]; K8P63_04915 [UAK26517.1]; K8P63_05820 [UAK25662.1]
GH23 (7): K8P63_04565 [UAK25454.1]; K8P63_03690 [UAK25302.1]; K8P63_08930 [UAK26202.1]; K8P63_08655 [UAK26152.1]; K8P63_08145 [UAK26574.1]; K8P63_12640 [UAK23252.1]; K8P63_12175 [UAK23169.1]
GH27 (2): K8P63_08215 [UAK26076.1]; K8P63_13700 [UAK23444.1]
GH28 (1): K8P63_08355 [UAK26100.1]
GH29 (1): K8P63_11470 [UAK23047.1]
GH30 (1): K8P63_03315 [UAK25239.1]
GH31 (2): K8P63_11460 [UAK23045.1]; K8P63_12030 [UAK23143.1]
GH35 (3): K8P63_09210 [UAK26249.1]; K8P63_08555 [UAK26134.1]; K8P63_11475 [UAK23048.1]
GH36 (1): K8P63_12095 [UAK26656.1]
GH37 (1): K8P63_07465 (TreF) [UAK25949.1]
GH43 (3): K8P63_08190 [UAK26072.1]; K8P63_08610 [UAK26144.1]; K8P63_08210 [UAK26578.1]
GH43+CBM91 (4): K8P63_06765 [UAK25824.1]; K8P63_08595 [UAK26141.1]; K8P63_08365 [UAK26102.1]; K8P63_12925 [UAK23303.1]
GH47 (1): K8P63_10090 [UAK26397.1]
GH51 (1): K8P63_08205 [UAK26075.1]
GH55 (3): K8P63_04035 [UAK25361.1]; K8P63_04020 [UAK26491.1]; K8P63_06745 [UAK25822.1]
GH67 (1): K8P63_08580 [UAK26138.1]
GH68 (1): K8P63_12075 [UAK23151.1]
GH77 (1): K8P63_12965 (MalQ) [UAK23309.1]
GH92 (2): K8P63_16650 [UAK23967.1]; K8P63_02580 [UAK26460.1]
GH97 (1): K8P63_12815 [UAK23282.1]
GH102 (1): K8P63_18145 [UAK26760.1]
GH103 (1): K8P63_10315 [UAK26620.1]
GH106 (2): K8P63_10495 [UAK26626.1]; K8P63_11905 [UAK23120.1]
GH127 (1): K8P63_09205 [UAK26248.1]
GH130 (5): K8P63_00620 [UAK24762.1]; K8P63_17055 [UAK24034.1]; K8P63_03150 [UAK25212.1]; K8P63_15995 [UAK23857.1]; K8P63_05670 [UAK25636.1]
GH139 (1): K8P63_12335 (fragment) [UAK23197.1]
GH146 (2): K8P63_13740 [UAK26683.1]; K8P63_14000 [UAK23495.1]
GH186 (1): K8P63_13610 [UAK23427.1]
GHnc (4): K8P63_04990 [UAK25522.1]; K8P63_10425 [UAK26625.1]; K8P63_07220 [UAK25904.1]; K8P63_07255 [UAK25911.1]
GT2 (10): K8P63_18730 [UAK24319.1]; K8P63_19670 [UAK24492.1]; K8P63_06090 [UAK25703.1]; K8P63_07640 [UAK26565.1]; K8P63_06115 [UAK25707.1]; K8P63_13645 [UAK23434.1]; K8P63_13655 [UAK23436.1]; K8P63_13240 [UAK23357.1]; K8P63_13615 (MdoH) [UAK23428.1]; K8P63_14030 [UAK23500.1]
GT4 (22): K8P63_01800 [UAK24973.1]; K8P63_01975 [UAK25005.1]; K8P63_00630 (fragment) [UAK24764.1]; K8P63_02350 [UAK25075.1]; K8P63_17665 [UAK24134.1]; K8P63_18250 [UAK24244.1]; K8P63_20345 [UAK24614.1]; K8P63_00355 [UAK24714.1]; K8P63_03145 (fragment) [UAK26469.1]; K8P63_08275 [UAK26086.1]; K8P63_08280 [UAK26087.1]; K8P63_09065 [UAK26228.1]; K8P63_06120 [UAK25708.1]; K8P63_10380 [UAK22854.1]; K8P63_12700 [UAK23264.1]; K8P63_12710 [UAK23266.1]; K8P63_12720 [UAK23268.1]; K8P63_10340 [UAK22846.1]; K8P63_12695 [UAK23263.1]; K8P63_13245 [UAK23358.1]; K8P63_12705 [UAK23265.1]; K8P63_10330 [UAK22845.1]
GT4+GT4 (1): K8P63_01915 [UAK24995.1]
GT5 (1): K8P63_12940 (GlgA) [UAK23306.1]
GT9 (2): K8P63_01905 (fragment) [UAK24993.1]; K8P63_01910 (fragment) [UAK24994.1]
GT20 (1): K8P63_03180 [UAK25217.1]
GT21 (1): K8P63_14040 (HpnI) [UAK23502.1]
GT25 (1): K8P63_18710 [UAK24316.1]
GT26 (1): K8P63_17700 [UAK26757.1]
GT28 (1): K8P63_01630 (MurG) [UAK24941.1]
GT51 (4): K8P63_19105 [UAK24390.1]; K8P63_03335 [UAK25243.1]; K8P63_16730 [UAK23981.1]; K8P63_08295 (MtgA) [UAK26090.1]
GT107 (1): K8P63_17430 [UAK24095.1]
GT119 (2): K8P63_15165 (RodA) [UAK23709.1]; K8P63_01625 [UAK26445.1]
GTnc (3): K8P63_17760 [UAK24150.1]; K8P63_12515 [UAK23231.1]; K8P63_11375 [UAK23029.1]
GTnc+GT2 (1): K8P63_01920 [UAK24996.1]
CE2 (1): K8P63_12930 [UAK23304.1]
CE15 (1): K8P63_01285 [UAK24881.1]
CE20 (1): K8P63_12980 [UAK23312.1]
CBM48+GH13 (3): K8P63_12955 (GlgX) [UAK26673.1]; K8P63_12950 (GlgB) [UAK23307.1]; K8P63_12960 (TreZ) (fragment) [UAK23308.1]
CBM50+CBM50 (1): K8P63_10880 [UAK22940.1]